MapMan bin: Vesicle trafficking > post-Golgi trafficking > vesicle tethering > Golgin-mediated tethering > golgin (GRIP)
Species: Phyllostachys edulis
Database: MapMan bin assignment (PLAZA 5.0)
Identifier: 22.3.4.10.1
Parent bin: Vesicle trafficking > post-Golgi trafficking > vesicle tethering > Golgin-mediated tethering

Genes assigned to this bin (2):
- PH02Gene18905
- PH02Gene37035
